Organism: Oryzihumus leptocrescens. Proteins placed by automatic annotation (unreviewed entries).

Sub-pathway: ppGpp from GTP
Step 1 of 2: GTP diphosphokinase (EC 2.7.6.5). Genes: FB474_1768 (A0A542ZJ51)
  GTP + ATP = guanosine 3'-diphosphate 5'-triphosphate + AMP [RHEA:22088]

Pathway: ppGpp biosynthesis (purine metabolism) in Oryzihumus leptocrescens.
